# Protein modification > phosphorylation > CAMK protein kinase superfamily > SNF1-related protein kinase (SnRK2)

Organism: Arabidopsis thaliana
Source: MapMan bin assignment (PLAZA 5.0)

Genes assigned to this bin (10):
- SNRK2.5 (SNF1-related protein kinase 2.5)
- SNRK2-8 (Protein kinase superfamily protein)
- SNRK2.9 (SNF1-related protein kinase 2.9)
- OST1 (Protein kinase superfamily protein)
- SNRK2.4 (Protein kinase superfamily protein)
- SNRK2.10 (SNF1-related protein kinase 2.10)
- SNRK2.2 (SNF1-related protein kinase 2.2)
- SNRK2.3 (sucrose nonfermenting 1(SNF1)-related protein kinase 2.3)
- SNRK2.1 (SNF1-related protein kinase 2.1)
- SNRK2.7 (SNF1-related protein kinase 2.7)

Identifier: 18.4.5.2
Parent bin: Protein modification > phosphorylation > CAMK protein kinase superfamily
